Organism: Myotis myotis. Proteins placed by automatic annotation (unreviewed entries).

Sub-pathway: GMP from XMP (L-Gln route)
Step 1 of 1: GMP synthase (glutamine-hydrolyzing) (EC 6.3.5.2). Genes: mMyoMyo1_005762 (A0A7J7ZV83)
  XMP + L-glutamine + ATP + H2O = GMP + L-glutamate + AMP + diphosphate + 2 H(+) [RHEA:11680]

Pathway: GMP biosynthesis (purine metabolism) in Myotis myotis.
